N-acetylneuraminate metabolism in Nonomuraea soli

Class: Amino-sugar metabolism. Proteins placed by automatic annotation (unreviewed entries).

Member: N-acylneuraminate cytidylyltransferase (EC 2.7.7.43). Genes: HNR30_001930 (A0A7W0HP80)
  an N-acylneuraminate + CTP = a CMP-N-acyl-beta-neuraminate + diphosphate [RHEA:11344]
